FBXL7 down-regulates AURKA during mitotic entry and in early mitosis

Organism: Sus scrofa
Source: Reactome R-SSC-8854050; GO: negative regulation of mitotic cell cycle (GO:0045930)

Inferred computationally, by protein orthology, from the curated human pathway; names of forms and residue numbers follow that pathway's proteins.

Part of: G2/M Transition

References, PMID: 25654763, 22306998

Steps, following the curated links (steps without a link are placed after those that make their inputs):

Step 1: SCF:FBXL7 binds AURKA
Equation: SKP1:CUL1:RBX1:FBXL7 + AURKA -> SCF-FBXL7:AURKA
Compartment: cytosol
Where:
  SKP1:CUL1:RBX1:FBXL7 = complex of SKP1, RBX1, FBXL7, Ghost homologue of CUL1
  SCF-FBXL7:AURKA = complex of SKP1:CUL1:RBX1:FBXL7, AURKA
References, PMID: 22306998
Next: step 2

Step 2: SCF-FBXL7 ubiquitinates AURKA
Equation: SCF-FBXL7:AURKA + 3 ubiquitin -> SCF-FBXL7:PolyUb-AURKA
Compartment: cytosol
Catalysed by: SCF-FBXL7:AURKA, ubiquitin protein ligase activity (active unit: SKP1:CUL1:RBX1:FBXL7) (EC 2.3.2.-)
Where:
  ubiquitin = any of RPS27A(1-76), UBA52(1-76), UBC(1-76)
  SCF-FBXL7:PolyUb-AURKA = complex of SKP1:CUL1:RBX1:FBXL7, PolyUb-AURKA
  PolyUb-AURKA: with ubiquitinylated lysine
References, PMID: 22306998
Next: step 3

Step 3: Proteasome degrades AURKA ubiquitinated by SCF-FBXL7
Equation: SCF-FBXL7:PolyUb-AURKA -> 3 ubiquitin + SKP1:CUL1:RBX1:FBXL7
Compartment: cytosol
Catalysed by: 26S proteasome, endopeptidase activity
Where:
  26S proteasome = complex of 20S core particle, 19S regulatory particle
  20S core particle = complex of 2 20S CP inner ring, 2 20S CP outer ring
  20S CP inner ring = complex of PSMB3, PSMB1, PSMB2, Ghost homologue of PSMB4, Ghost homologue of PSMB6, A0A286ZS34, PSMB7
  20S CP outer ring = complex of Ghost homologue of PSMA1, Ghost homologue of PSMA4, PSMA6, PSMA3, PSMA7, Ghost homologue of PSMA2, Ghost homologue of PSMA5
  19S regulatory particle = complex of 19S RP base, 19S RP lid
  19S RP base = complex of ADRM1, PSMC4:PSMC5, PSMD1, PSMC2:PSMC1:PSMD2, PSMC3:PSMC6
  PSMC4:PSMC5 = complex of Ghost homologue of PSMC5, PSMC4
  PSMC2:PSMC1:PSMD2 = complex of PSMD2, PSMC2:PSMC1
  PSMC2:PSMC1 = complex of PSMC2, PSMC1
  PSMC3:PSMC6 = complex of PSMC3, PSMC6
  19S RP lid = complex of PSMD8, 19S RP lid particle 2
  19S RP lid particle 2 = complex of 19S RP lid particle 3, 19S RP Lid Module 1
  19S RP lid particle 3 = complex of PSMD6, PSMD3, Ghost homologue of SEM1
  19S RP Lid Module 1 = complex of PSMD11, PSMD7:PSMD12:PSMD13:PSMD14
  PSMD7:PSMD12:PSMD13:PSMD14 = complex of PSMD12, PSMD7, PSMD14, PSMD13
References, PMID: 22306998

Step 4: Proteasome-mediated degradation of PolyUb-FBXL7
Equation: PolyUb-K109-FBXL7 -> 3 ubiquitin
Compartment: cytosol
Catalysed by: 26S proteasome, endopeptidase activity
Where:
  PolyUb-K109-FBXL7: with ubiquitinylated lysine at 109
References, PMID: 25654763

Genes (31): A0A286ZS34, ADRM1, AURKA, FBXL7, PSMA3, PSMA6, PSMA7, PSMB1, PSMB2, PSMB3, PSMB7, PSMC1, PSMC2, PSMC3, PSMC4, PSMC6, PSMD1, PSMD11, PSMD12, PSMD13, PSMD14, PSMD2, PSMD3, PSMD6, PSMD7, PSMD8, RBX1, RPS27A, SKP1, UBA52, UBC